# Fucose and Rhamnose Degradation (PW685125)

Organism: Escherichia coli (strain MS 21-1)
Category: Metabolic
Propagated by homology from PW000826

## Summary
In E. coli, L-fucose and L-rhamnose are metabolized through parallel pathways. The pathways converge after their corresponding aldolase reactions yielding the same products: lactaldehye. Proton symporter can facilitate the import of alpha-L-rhamnopyranose, methylpentose and beta-L-rhamnopyranose into cell for further metabolism, which allow E.coli to grow with carbon and energy. For alpha-L-rhamnopyranose, it is isomerized by a l-rhamnose mutarotase resulting in a beta-L-rhamnopyranose which is then isomerized into a keto-L-rhamnulose by a l-rhamnose isomerase. The keto-L-rhamnulose spontaneously changes into a L-rhamnulofuranose which is phosphorylated by a rhamnulokinase resulting in a L-rhamnulose 1-phosphate. This compound reacts with a rhamnulose-1-phosphate aldolase resulting in a dihydroxyacetone phosphate and a lactaldehyde. For beta-L-rhamnopyranose, it is isomerized by a L-fucose mutarotase resulting in a alpha-L-fucopyranose. This compound is then isomerized by an L-fucose isomerase resulting in a L-fuculose which in turn gets phosphorylated into an L-fuculose 1-phosphate through an L-fuculokinase. The compound L-fuculose 1-phosphate reacts with an L-fuculose phosphate aldolase through a dihydroxyacetone phosphate and a lactaldehyde. Two pathways can both be used for degrading L-lactaldehyde, which the aerobic pathway facilitates the conversion from L-lactic acid to pyruvic acid via L-lactate dehydrogenase, and the anaerobic pathway facilitates conversion from lactaldehyde to propane-1,2-diol via lactaldehyde reductase. Under aerobic conditions, L-lactaldehyde is oxidized in two steps to pyruvate, thereby channeling all the carbons from fucose or rhamnose into central metabolic pathways. Under anaerobic conditions, L-lactaldehyde is reduced to L-1,2-propanediol, which is secreted into the environment.

## Proteins
D-galactonate dehydratase; Pyruvate dehydrogenase

## Genes in the diagram
rspA

## Compounds and other labels in the diagram
(S)-lactaldehyde; (S)-Propane-1,2-diol; Adenosine diphosphate; Adenosine triphosphate; Dihydroxyacetone phosphate; Hydrogen Ion; keto-L-rhamnulose; L-fuculose; L-fuculose 1-phosphate; L-Lactic acid; L-rhamnulofuranose; L-rhamnulose 1-phosphate; NAD; NADH; oxidized electron acceptor; Peptide; Pyruvic acid; Reduced acceptor; Water; α-L-fucopyranose; α-L-rhamnopyranose;  β-L-fucopyranose; β-L-rhamnopyranose

## Reactions among these elements
1. keto-L-rhamnulose => L-rhamnulofuranose